Pantothenate and CoA biosynthesis in unclassified Ruminococcus (metagenomic species pangenome msp_2211)
Subsystem of Gut microbiome atlas model msp_2211, a genome-scale metabolic model of unclassified Ruminococcus (metagenomic species pangenome msp_2211). It holds 10 reactions.
The model file names no subsystems; reactions are grouped by the subsystem or pathway that their identifiers have in BiGG, VMH, KEGG or MetaCyc, so a group may be only a fragment of its pathway.

1. 2-Acetolactate pyruvate-lyase (carboxylating) (rxn00003), EC 2.2.1.6, 4.1.3.18
   2 Pyruvate + H+ => CO2 + ALCTT  (cytosol)

2. (R)-Pantoate:NADP+ 2-oxidoreductase (rxn01790), EC 1.1.1.169
   NADPH + H+ + 2-Dehydropantoate => NADP + Pantoate  (cytosol)

3. ATP:pantothenate 4'-phosphotransferase (rxn02128), EC 2.7.1.33, 2.7.1.34
   ATP + Pantetheine => ADP + Phosphopantetheine  (cytosol)

4. ATP:pantetheine-4'-phosphate adenylyltransferase (rxn02175), EC 2.7.7.3
   ATP + Phosphopantetheine <=> PPi + Dephospho-CoA  (cytosol)

5. ATP:dephospho-CoA 3'-phosphotransferase (rxn00100), EC 2.7.1.24
   ATP + Dephospho-CoA => ADP + CoA  (cytosol)

6. ATP:pantothenate 4'-phosphotransferase (rxn03047), EC 2.7.1.33
   ATP + N-Pantothenoylcysteine <=> ADP + (R)-4'-Phosphopantothenoyl-L-cysteine  (cytosol)

7. N-[(R)-4'-Phosphopantothenoyl]-L-cysteine carboxy-lyase (rxn02341), EC 4.1.1.36
   H+ + (R)-4'-Phosphopantothenoyl-L-cysteine => CO2 + Phosphopantetheine  (cytosol)

8. CoA:apo-[acyl-carrier-protein] pantetheinephosphotransferase (rxn06023), EC 2.7.8.7
   CoA + apo-ACP => Adenosine 3-5-bisphosphate + ACP  (cytosol)

9. ATP:pantothenate 4'-phosphotransferase (rxn12510), EC 2.7.1.33
   ATP + PAN => ADP + 4-phosphopantothenate  (cytosol)

10. phosphopantothenate-cysteine ligase (rxn09177), EC 6.3.2.5
   CTP + L-Cysteine + 4-phosphopantothenate => PPi + CMP + (R)-4'-Phosphopantothenoyl-L-cysteine  (cytosol)